KBase model GCF_000017185.1: Cysteine and methionine metabolism
Organism: Methanococcus aeolicus Nankai-3
11 reactions and 8 genes.
The model file names no subsystems; reactions are grouped by the subsystem or pathway that their identifiers have in BiGG, VMH, KEGG or MetaCyc, so a group may be only a fragment of its pathway.

1. S-Adenosyl-L-homocysteine hydrolase (rxn00141_c0), EC 3.3.1.1
   H2O + S-Adenosyl-homocysteine <=> Homocysteine + Adenosine  (cytosol)
   Genes: MAEO_RS03355

2. 5-Methyltetrahydropteroyltri-L-glutamate:L-homocysteine S-methyltransferase (rxn03052_c0), EC 2.1.1.14
   Homocysteine + 5-Methyltetrahydropteroyltri-L-glutamate <=> L-Methionine + Tetrahydropteroyltri-L-glutamate  (cytosol)
   Genes: MAEO_RS04680

3. ATP:L-methionine S-adenosyltransferase (rxn00126_c0), EC 2.5.1.6
   H2O + ATP + L-Methionine => Phosphate + PPi + S-Adenosyl-L-methionine + H+  (cytosol)
   Genes: MAEO_RS02295

4. S-adenosyl-L-methionine carboxy-lyase [(5-deoxy-5-adenosyl)(3-aminopropyl)methylsulfonium-forming] (rxn00127_c0), EC 4.1.1.50
   S-Adenosyl-L-methionine + H+ => CO2 + S-Adenosylmethioninamine  (cytosol)
   Genes: speD

5. S-Adenosylmethioninamine:putrescine 3-aminopropyltransferase (rxn01406_c0), EC 2.5.1.16
   Putrescine + S-Adenosylmethioninamine => H+ + 5-Methylthioadenosine + Spermidine  (cytosol)
   Genes: speE

6. S-methyl-5'-thioadenosine:phosphate S-methyl-5-thio-alpha-D-ribosyl-transferase (rxn01022_c0), EC 2.4.2.28
   Phosphate + 5-Methylthioadenosine <=> Adenine + methylthioribose-1-phosphate  (cytosol)
   Genes: MAEO_RS04655

7. 5-Methylthio-5-deoxy-D-ribose-1-phosphate ketol-isomerase (rxn03057_c0), EC 5.3.1.23
   methylthioribose-1-phosphate <=> methylthioribulose-1-phosphate  (cytosol)
   Genes: mtnA

8. 5-Methyltetrahydrofolate:L-homocysteine S-methyltransferase (rxn00693_c0), EC 2.1.1.13
   Homocysteine + 5-Methyltetrahydrofolate <=> L-Methionine + Tetrahydrofolate  (cytosol)
   Genes: MAEO_RS02970

9. Succinyl-CoA:L-homoserine O-succinyltransferase (rxn01304_c0), EC 2.3.1.46
   Succinyl-CoA + L-Homoserine => CoA + O-Succinyl-L-homoserine  (cytosol)

10. O4-succinyl-L-homoserine:hydrogen sulfide S-(3-amino-3-carboxypropyl)transferase (rxn05957_c0), EC 2.5.1.-, 2.5.1.48
   H2S + O-Succinyl-L-homoserine => Succinate + Homocysteine  (cytosol)

11. L-Cysteine hydrogen-sulfide-lyase (deaminating; pyruvate-forming) (rxn00566_c0), EC 4.1.99.1, 4.4.1.1, 4.4.1.28
   NH3 + Pyruvate + H+ + H2S => H2O + L-Cysteine  (cytosol)